Rin1
Organism: Mus musculus (translated from human by orthology)
Evidence: text mining, prediction, high-throughput screens or automatic expansion of pathway diagrams; not curated as such by hand
Identifier: Q921Q7
Protein name: Ras and Rab interactor 1

Text-mined or predicted regulation:
1. Phosphorylation at Tyr35 by Hck [KEA; PMID 17570479]
2. Phosphorylation at Ser340 by Rps6ka3 [KEA; PMID 17570479]